A KEGG organism pathway
Organism: Anaplasma marginale Florida (Prokaryotes > Bacteria > Alphaproteobacteria > Anaplasma)
The steps and any description are KEGG's general ones. This genome's genes are matched to them by orthology.

Reactions
* UDP-N-acetyl-alpha-D-glucosamine => UDP-N-acetyl-3-(1-carboxyvinyl)-D-glucosamine. Phosphoenolpyruvate + UDP-N-acetyl-alpha-D-glucosamine <=> UDP-N-acetyl-3-(1-carboxyvinyl)-D-glucosamine + Orthophosphate (R00660, EC 2.5.1.7). Catalysed by UDP-N-acetylglucosamine 1-carboxyvinyltransferase: murA (AMF_106).
* UDP-N-acetyl-3-(1-carboxyvinyl)-D-glucosamine => UDP-N-acetylmuramate. UDP-N-acetylmuramate + NAD+ <=> UDP-N-acetyl-3-(1-carboxyvinyl)-D-glucosamine + NADH + H+ (R03191, EC 1.3.1.98). Catalysed by UDP-N-acetylmuramate dehydrogenase: murB (AMF_524).
* UDP-N-acetylmuramate => UDP-N-acetylmuramoyl-L-alanine. ATP + UDP-N-acetylmuramate + L-Alanine <=> ADP + Orthophosphate + UDP-N-acetylmuramoyl-L-alanine (R03193, EC 6.3.2.8). Catalysed by UDP-N-acetylmuramate--alanine ligase: murC (AMF_010).
* UDP-N-acetylmuramoyl-L-alanine => UDP-N-acetylmuramoyl-L-alanyl-D-glutamate. ATP + UDP-N-acetylmuramoyl-L-alanine + D-Glutamate <=> ADP + Orthophosphate + UDP-N-acetylmuramoyl-L-alanyl-D-glutamate (R02783, EC 6.3.2.9). Catalysed by UDP-N-acetylmuramoylalanine--D-glutamate ligase: murD (AMF_177).
* UDP-N-acetylmuramoyl-L-alanyl-gamma-D-glutamyl-L-lysine + D-Alanyl-D-alanine => UDPMurNAc(oyl-L-Ala-D-gamma-Glu-L-Lys-D-Ala-D-Ala). ATP + UDP-N-acetylmuramoyl-L-alanyl-gamma-D-glutamyl-L-lysine + D-Alanyl-D-alanine <=> ADP + Orthophosphate + UDPMurNAc(oyl-L-Ala-D-gamma-Glu-L-Lys-D-Ala-D-Ala) (R04573, EC 6.3.2.10). Catalysed by UDP-N-acetylmuramoyl-tripeptide--D-alanyl-D-alanine ligase: murF (AMF_599).
* UDPMurNAc(oyl-L-Ala-D-gamma-Glu-L-Lys-D-Ala-D-Ala) + di-trans,poly-cis-Undecaprenyl phosphate => MurAc(oyl-L-Ala-D-gamma-Glu-L-Lys-D-Ala-D-Ala)-diphospho-undecaprenol. UDPMurNAc(oyl-L-Ala-D-gamma-Glu-L-Lys-D-Ala-D-Ala) + di-trans,poly-cis-Undecaprenyl phosphate <=> UMP + MurAc(oyl-L-Ala-D-gamma-Glu-L-Lys-D-Ala-D-Ala)-diphospho-undecaprenol (R05629, EC 2.7.8.13). Catalysed by phospho-N-acetylmuramoyl-pentapeptide-transferase: mraY1 (AMF_908).
* MurAc(oyl-L-Ala-D-gamma-Glu-L-Lys-D-Ala-D-Ala)-diphospho-undecaprenol => Undecaprenyl-diphospho-N-acetylmuramoyl-(N-acetylglucosamine)-L-alanyl-gamma-D-glutamyl-L-lysyl-D-alanyl-D-alanine. MurAc(oyl-L-Ala-D-gamma-Glu-L-Lys-D-Ala-D-Ala)-diphospho-undecaprenol + UDP-N-acetyl-alpha-D-glucosamine <=> Undecaprenyl-diphospho-N-acetylmuramoyl-(N-acetylglucosamine)-L-alanyl-gamma-D-glutamyl-L-lysyl-D-alanyl-D-alanine + UDP (R05662, EC 2.4.1.227). Catalysed by UDP-N-acetylglucosamine--N-acetylmuramyl-(pentapeptide) pyrophosphoryl-undecaprenol N-acetylglucosamine transferase: murG (AMF_344).
* UDP-N-acetylmuramoyl-L-alanyl-D-glutamate => UDP-N-acetylmuramoyl-L-alanyl-gamma-D-glutamyl-meso-2,6-diaminopimelate. ATP + UDP-N-acetylmuramoyl-L-alanyl-D-glutamate + meso-2,6-Diaminoheptanedioate <=> ADP + Orthophosphate + UDP-N-acetylmuramoyl-L-alanyl-gamma-D-glutamyl-meso-2,6-diaminopimelate (R02788, EC 6.3.2.13). Catalysed by UDP-N-acetylmuramoyl-L-alanyl-D-glutamate--2,6-diaminopimelate ligase: murE (AMF_208).
* UDP-N-acetylmuramoyl-L-alanyl-gamma-D-glutamyl-meso-2,6-diaminopimelate + D-Alanyl-D-alanine => UDP-N-acetylmuramoyl-L-alanyl-D-glutamyl-6-carboxy-L-lysyl-D-alanyl-D-alanine. ATP + UDP-N-acetylmuramoyl-L-alanyl-gamma-D-glutamyl-meso-2,6-diaminopimelate + D-Alanyl-D-alanine <=> ADP + Orthophosphate + UDP-N-acetylmuramoyl-L-alanyl-D-glutamyl-6-carboxy-L-lysyl-D-alanyl-D-alanine (R04617, EC 6.3.2.10). Catalysed by UDP-N-acetylmuramoyl-tripeptide--D-alanyl-D-alanine ligase: murF.
* UDP-N-acetylmuramoyl-L-alanyl-D-glutamyl-6-carboxy-L-lysyl-D-alanyl-D-alanine + di-trans,poly-cis-Undecaprenyl phosphate => Undecaprenyl-diphospho-N-acetylmuramoyl-L-alanyl-D-glutamyl-meso-2,6-diaminopimeloyl-D-alanyl-D-alanine. UDP-N-acetylmuramoyl-L-alanyl-D-glutamyl-6-carboxy-L-lysyl-D-alanyl-D-alanine + di-trans,poly-cis-Undecaprenyl phosphate <=> UMP + Undecaprenyl-diphospho-N-acetylmuramoyl-L-alanyl-D-glutamyl-meso-2,6-diaminopimeloyl-D-alanyl-D-alanine (R05630, EC 2.7.8.13). Catalysed by phospho-N-acetylmuramoyl-pentapeptide-transferase: mraY1.
* Undecaprenyl-diphospho-N-acetylmuramoyl-L-alanyl-D-glutamyl-meso-2,6-diaminopimeloyl-D-alanyl-D-alanine => Undecaprenyl-diphospho-N-acetylmuramoyl-(N-acetylglucosamine)-L-alanyl-D-glutamyl-meso-2,6-diaminopimeloyl-D-alanyl-D-alanine. Undecaprenyl-diphospho-N-acetylmuramoyl-L-alanyl-D-glutamyl-meso-2,6-diaminopimeloyl-D-alanyl-D-alanine + UDP-N-acetyl-alpha-D-glucosamine <=> Undecaprenyl-diphospho-N-acetylmuramoyl-(N-acetylglucosamine)-L-alanyl-D-glutamyl-meso-2,6-diaminopimeloyl-D-alanyl-D-alanine + UDP (R05032, EC 2.4.1.227). Catalysed by UDP-N-acetylglucosamine--N-acetylmuramyl-(pentapeptide) pyrophosphoryl-undecaprenol N-acetylglucosamine transferase: murG.
* UDP-N-acetyl-3-(1-carboxyvinyl)-D-glucosamine => UDP-N-acetylmuramate. UDP-N-acetylmuramate + NADP+ <=> UDP-N-acetyl-3-(1-carboxyvinyl)-D-glucosamine + NADPH + H+ (R03192, EC 1.3.1.98). Catalysed by UDP-N-acetylmuramate dehydrogenase: murB.
* D-Alanine <=> D-Alanyl-D-alanine. ATP + 2 D-Alanine <=> ADP + Orthophosphate + D-Alanyl-D-alanine (R01150, EC 6.3.2.4). Catalysed by D-alanine-D-alanine ligase: ddlB (AMF_151).
* trans,trans-Farnesyl diphosphate => di-trans,poly-cis-Undecaprenyl diphosphate. trans,trans-Farnesyl diphosphate + 8 Isopentenyl diphosphate <=> di-trans,poly-cis-Undecaprenyl diphosphate + 8 Diphosphate (R06447, EC 2.5.1.31). Catalysed by undecaprenyl diphosphate synthase: uppS (AMF_096).

Other genes on the map
* pbpA2 (AMF_307): penicillin-binding protein (pbpA2) [K03587; EC 3.4.16.4]
* ftsW (AMF_972): peptidoglycan glycosyltransferase [K03588; EC 2.4.99.28]
* pbpA1 (AMF_902): penicillin-binding protein (pbpA1) [K05515; EC 3.4.16.4]
* rodA (AMF_005): peptidoglycan glycosyltransferase [K05837; EC 2.4.99.28]
* dacA (AMF_824): Serine-type D-Ala-D-Ala carboxypeptidase (dacA) [K07258; EC 3.4.16.4]

The pathway described above: Peptidoglycan biosynthesis - Anaplasma marginale Florida
KEGG pathway amf00550
Class: Metabolism > Glycan biosynthesis and metabolism

Peptidoglycan is a macromolecule made of long aminosugar strands cross-linked by short peptides. It forms the cell wall in bacteria surrounding the cytoplasmic membrane. The glycan strands are typically comprised of repeating N-acetylglucosamine (GlcNAc) and N-acetylmuramic acid (MurNAc) disaccharides. Each MurNAc is linked to a peptide of three to five amino acid residues. Disaccharide subunits are first assembled on the cytoplasmic side of the bacterial membrane on a polyisoprenoid anchor (lipid I and II). Polymerization of disaccharide subunits by transglycosylases and cross-linking of glycan strands by transpeptidases occur on the other side of the membrane. Bacterial cell wall biosynthesis inhibitors form a major class of antibiotics.
